A KEGG organism pathway
Organism: Strongylocentrotus purpuratus (purple sea urchin) (Eukaryotes > Animals > other Deuterostomes > Echinoderms)
Projected from a reference pathway through KEGG orthologs, so not all of it need apply to this organism.

[Reaction sequence 1]
(1) 3-Phospho-D-glycerate <=> 3-Phosphonooxypyruvate. 3-Phospho-D-glycerate + NAD+ <=> 3-Phosphonooxypyruvate + NADH + H+ (R01513, EC 1.1.1.95). Catalysed by D-3-phosphoglycerate dehydrogenase / 2-oxoglutarate reductase: phgdh (590971).
(2) 3-Phosphonooxypyruvate <=> O-Phospho-L-serine. O-Phospho-L-serine + 2-Oxoglutarate <=> 3-Phosphonooxypyruvate + L-Glutamate (R04173, EC 2.6.1.52). Catalysed by phosphoserine aminotransferase: psat1 (580016).
(3) O-Phospho-L-serine => L-Serine. O-Phospho-L-serine + H2O <=> L-Serine + Orthophosphate (R00582, EC 3.1.3.3). Catalysed by phosphoserine phosphatase: 115926729, 578165.

[Reaction sequence 2]
(1) Choline => Betaine aldehyde. Choline + Acceptor <=> Betaine aldehyde + Reduced acceptor (R01025, EC 1.1.99.1). Catalysed by choline dehydrogenase: 587688, 589191, 591798, 591835.
(2) Betaine aldehyde => Betaine. Betaine aldehyde + NAD+ + H2O <=> Betaine + NADH + 2 H+ (R02565, EC 1.2.1.8). Catalysed by aldehyde dehydrogenase family 7 member A1: aldh7a1 (588376). Alternatively: Betaine aldehyde + NADP+ + H2O <=> Betaine + NADPH + 2 H+ (R02566, EC 1.2.1.8). Catalysed by aldehyde dehydrogenase family 7 member A1: aldh7a1.

[Reaction sequence 3]
(1) Glycine + Lipoylprotein <=> [Protein]-S8-aminomethyldihydrolipoyllysine + CO2 (R03425, EC 1.4.4.2). Catalysed by glycine cleavage system P protein (glycine dehydrogenase): gldc (578453).
(2) [Protein]-S8-aminomethyldihydrolipoyllysine + Tetrahydrofolate <=> Dihydrolipoylprotein + 5,10-Methylenetetrahydrofolate + Ammonia (R04125, EC 2.1.2.10). Catalysed by glycine cleavage system T protein (aminomethyltransferase): amt (579900).
(3) Dihydrolipoylprotein => Lipoylprotein. Dihydrolipoylprotein + NAD+ <=> Lipoylprotein + NADH + H+ (R03815, EC 1.8.1.4). Catalysed by dihydrolipoyl dehydrogenase: dld (577103).
(4) From the substrate of step 2: Glycine + Tetrahydrofolate => Ammonia + 5,10-Methylenetetrahydrofolate. Glycine + Tetrahydrofolate + NAD+ <=> 5,10-Methylenetetrahydrofolate + Ammonia + CO2 + NADH + H+ (R01221, EC 1.4.1.27). Catalysed by glycine cleavage system P protein (glycine dehydrogenase): gldc; dihydrolipoyl dehydrogenase: dld; glycine cleavage system T protein (aminomethyltransferase): amt; glycine cleavage system H protein: gcsh (576609).

[Reaction sequence 4]
(1) Betaine => N,N-Dimethylglycine. Betaine + L-Homocysteine <=> N,N-Dimethylglycine + L-Methionine (R02821, EC 2.1.1.5). Catalysed by betaine-homocysteine S-methyltransferase: 100891161, 105438577, 105447246, 115918144, 115918913, 115928328, 115929946, 575553, 579857, 580174, 582813, 588895, 589758, 752628.
(2) N,N-Dimethylglycine => Sarcosine. N,N-Dimethylglycine + Tetrahydrofolate + Electron-transferring flavoprotein <=> Sarcosine + 5,10-Methylenetetrahydrofolate + Reduced electron-transferring flavoprotein (R01565, EC 1.5.8.4). Catalysed by dimethylglycine dehydrogenase: dmgdh (587447).
(3) Sarcosine => Glycine. Sarcosine + Tetrahydrofolate + Electron-transferring flavoprotein <=> Glycine + 5,10-Methylenetetrahydrofolate + Reduced electron-transferring flavoprotein (R00611, EC 1.5.8.3). Catalysed by sarcosine dehydrogenase: sardh (576973).

[Reaction sequence 5]
(1) L-Serine + L-Homocysteine => L-Cystathionine. L-Serine + L-Homocysteine <=> L-Cystathionine + H2O (R01290, EC 4.2.1.22). Catalysed by cystathionine beta-synthase: 105443556, 591266.
(2) L-Cystathionine <=> L-Cysteine. L-Cystathionine + H2O <=> L-Cysteine + Ammonia + 2-Oxobutanoate (R01001, EC 4.4.1.1). Catalysed by cystathionine gamma-lyase: cth (762952).

[Reaction sequence 6]
(1) L-Arginine => Guanidinoacetate. L-Arginine + Glycine <=> L-Ornithine + Guanidinoacetate (R00565, EC 2.1.4.1). Catalysed by glycine amidinotransferase: gatm (581473).
(2) Guanidinoacetate => Creatine. S-Adenosyl-L-methionine + Guanidinoacetate <=> S-Adenosyl-L-homocysteine + Creatine (R01883, EC 2.1.1.2). Catalysed by guanidinoacetate N-methyltransferase: 115919361, 578397.
(3) Creatine => Phosphocreatine. ATP + Creatine <=> ADP + Phosphocreatine (R01881, EC 2.7.3.2). Catalysed by creatine kinase: 115919532, 580962, 581883, 589605, 762696.
(4) Phosphocreatine => Creatinine. Phosphocreatine <=> Creatinine + Orthophosphate (R07420). Non-enzymatic.

[Reaction sequence 7 (genes listed for only part of it)]
(1) Betaine => N,N-Dimethylglycine. Reaction R13016. No gene is listed for this step.
(2) N,N-Dimethylglycine => Sarcosine. Reaction R01565 (dmgdh), as in step 2 of reaction sequence 4.
(3) Sarcosine => Glycine. Sarcosine + H2O + Oxygen <=> Glycine + Formaldehyde + Hydrogen peroxide (R00610, EC 1.5.3.1). Catalysed by sarcosine oxidase / L-pipecolate oxidase: 575397, 578086, 591772, 592753, 593952.
(4) Glycine <=> L-Serine. 5,10-Methylenetetrahydrofolate + Glycine + H2O <=> Tetrahydrofolate + L-Serine (R00945, EC 2.1.2.1). Catalysed by glycine hydroxymethyltransferase: shmt1 (593509), shmt2 (754129).
(5) L-Serine => Pyruvate. L-Serine <=> Pyruvate + Ammonia (R00220, EC 4.3.1.17, 4.3.1.19). Catalysed by threonine dehydratase: 115918011, 583271; L-serine/L-threonine ammonia-lyase: 594261.

[Further reactions]
L-Threonine <=> Glycine. L-Threonine <=> Glycine + Acetaldehyde (R00751, EC 4.1.2.48). Catalysed by threonine aldolase: 579654.
Glycine => Glyoxylate. Glycine + H2O + Oxygen <=> Glyoxylate + Ammonia + Hydrogen peroxide (R00366, EC 1.4.3.3). Catalysed by D-amino-acid oxidase: 576222, 590228.
Glycine <=> Sarcosine. S-Adenosyl-L-methionine + Glycine <=> S-Adenosyl-L-homocysteine + Sarcosine (R00367, EC 2.1.1.20). Catalysed by glycine N-methyltransferase: 105438157, 105439109, gnmt (575025), 579000, 579441, 580044, 589953, 752758.
Glycine <=> L-2-Amino-3-oxobutanoic acid. Acetyl-CoA + Glycine <=> CoA + L-2-Amino-3-oxobutanoic acid (R00371, EC 2.3.1.29). Catalysed by glycine C-acetyltransferase: gcat (583773).
Aminoacetone => Methylglyoxal. Aminoacetone + H2O + Oxygen <=> Methylglyoxal + Ammonia + Hydrogen peroxide (R02529, EC 1.4.3.4). Catalysed by monoamine oxidase: 100891493, 105443950, 115918590, 583484, 590013, 590198.
Glycine <=> Glyoxylate. Glycine + 2-Oxoglutarate <=> Glyoxylate + L-Glutamate (R00372, EC 2.6.1.44). Catalysed by alanine-glyoxylate transaminase / (R)-3-amino-2-methylpropionate-pyruvate transaminase: agxt2 (594821); alanine-glyoxylate transaminase / serine-glyoxylate transaminase / serine-pyruvate transaminase: agxt (575497).
Glycine => 5-Aminolevulinate. Succinyl-CoA + Glycine <=> 5-Aminolevulinate + CoA + CO2 (R00830, EC 2.3.1.37). Catalysed by 5-aminolevulinate synthase: 588142.
Glycine <=> L-Allothreonine. L-Allothreonine <=> Glycine + Acetaldehyde (R06171, EC 4.1.2.48). Catalysed by threonine aldolase: 579654.
L-Threonine => 2-Oxobutanoate. L-Threonine <=> 2-Oxobutanoate + Ammonia (R00996, EC 4.3.1.19). Catalysed by threonine dehydratase: 115918011, 583271; L-serine/L-threonine ammonia-lyase: 594261.
L-Threonine => L-2-Amino-3-oxobutanoic acid. L-Threonine + NAD+ <=> L-2-Amino-3-oxobutanoic acid + NADH + H+ (R01465, EC 1.1.1.103). Catalysed by threonine 3-dehydrogenase: 115918996, 584440, 587689.
L-Serine <=> Hydroxypyruvate. L-Serine + Pyruvate <=> Hydroxypyruvate + L-Alanine (R00585, EC 2.6.1.51). Catalysed by alanine-glyoxylate transaminase / serine-glyoxylate transaminase / serine-pyruvate transaminase: agxt.
L-Serine <=> Glycine. L-Serine + Glyoxylate <=> Hydroxypyruvate + Glycine (R00588, EC 2.6.1.45). Catalysed by alanine-glyoxylate transaminase / serine-glyoxylate transaminase / serine-pyruvate transaminase: agxt.
L-Serine <=> D-Serine (R00589, EC 5.1.1.18). Catalysed by serine racemase: 105443552, 583979, srr (586391).
L-Serine => L-Cysteine. L-Serine + Hydrogen sulfide <=> L-Cysteine + H2O (R00891, EC 4.2.1.22). Catalysed by cystathionine beta-synthase: 105443556, 591266.
D-Glycerate <=> Hydroxypyruvate. D-Glycerate + NAD+ <=> Hydroxypyruvate + NADH + H+ (R01388, EC 1.1.1.81). Catalysed by glyoxylate/hydroxypyruvate reductase: 105438914, 115921758, 588349.
D-Glycerate <=> Hydroxypyruvate. D-Glycerate + NADP+ <=> Hydroxypyruvate + NADPH + H+ (R01392, EC 1.1.1.79, 1.1.1.81). Catalysed by glyoxylate/hydroxypyruvate reductase: 105438914, 115921758, 588349.
D-Glycerate => 2-Phospho-D-glycerate. D-Glycerate + ATP <=> 2-Phospho-D-glycerate + ADP (R08572, EC 2.7.1.165). Catalysed by glycerate 2-kinase: glyctk (585085).
2-Phospho-D-glycerate <=> 3-Phospho-D-glycerate (R01518, EC 5.4.2.12). Catalysed by 2,3-bisphosphoglycerate-independent phosphoglycerate mutase: 591606.

[Compounds on the reference map, across all species]
CO2; Ammonia; Pyruvate; Glycine; Glyoxylate; L-Aspartate; L-Serine; L-Tryptophan; L-Cysteine; Tetrahydrofolate; 2-Oxobutanoate; Choline; 5,10-Methylenetetrahydrofolate; Hydroxypyruvate; L-Threonine; 3-Phospho-D-glycerate; Sarcosine; D-Glycerate; L-Homoserine; Creatine; 5-Aminolevulinate; L-Aspartate 4-semialdehyde; Methylglyoxal; Betaine aldehyde; Guanidinoacetate; 2-Phospho-D-glycerate; Betaine; D-Serine; 1,3-Diaminopropane; O-Phospho-L-serine; N,N-Dimethylglycine; O-Phospho-L-homoserine; [Protein]-S8-aminomethyldihydrolipoyllysine; Aminoacetone; Lipoylprotein; L-Cystathionine; Phosphatidylserine; Dihydrolipoylprotein; 4-Phospho-L-aspartate; (R)-1-Aminopropan-2-ol; 3-Phosphonooxypyruvate; L-2,4-Diaminobutanoate; L-2-Amino-3-oxobutanoic acid; L-Allothreonine; Ectoine; N(gamma)-Acetyldiaminobutyrate; 5-Hydroxyectoine; N(alpha)-Acetyl-L-2,4-diaminobutyrate

The pathway described above: Glycine, serine and threonine metabolism - Strongylocentrotus purpuratus (purple sea urchin)
KEGG pathway spu00260
Class: Metabolism > Amino acid metabolism

Serine is derived from 3-phospho-D-glycerate, an intermediate of glycolysis, and glycine is derived from serine. Threonine is an essential amino acid, which animals cannot synthesize. In bacteria and plants, threonine is derived from aspartate.

[Modules complete in this genome]
Serine biosynthesis, glycerate-3P => serine (M00020)
Cysteine biosynthesis, homocysteine + serine => cysteine (M00338)
Creatine pathway (M00047)
Betaine biosynthesis, choline => betaine (M00555)
Glycine cleavage system (M00621)
Betaine metabolism, animals, betaine => glycine (M00974)

[Related pathways]
Glycolysis / Gluconeogenesis; Citrate cycle (TCA cycle); Purine metabolism; Alanine, aspartate and glutamate metabolism; Cysteine and methionine metabolism; Valine, leucine and isoleucine biosynthesis; Arginine and proline metabolism; D-Amino acid metabolism; Glycerophospholipid metabolism; Sphingolipid metabolism; Pyruvate metabolism; Glyoxylate and dicarboxylate metabolism; Propanoate metabolism; Porphyrin metabolism; Sulfur metabolism
